Protein biosynthesis > ribosome biogenesis > rRNA biosynthesis > ITS2 rRNA removal > rRNA processing factor (APUM24)
Zea mays, MapMan bin assignment (MapMan store resource 537)

Identifier: 17.1.1.9.3
Parent bin: Protein biosynthesis > ribosome biogenesis > rRNA biosynthesis > ITS2 rRNA removal

Genes assigned to this bin (1):
- LOC100191998 (uncharacterized LOC100191998)
